DNA replication - Halobacillus amylolyticus
KEGG pathway hamy03030
Organism: Halobacillus amylolyticus (Prokaryotes > Bacteria > Bacilli > Halobacillus)
Derived from the reference map by orthology, which does not show that the pathway is active here.
Class: Genetic Information Processing > Replication and repair

Genes:
MUO15_00890: 3'-5' exoribonuclease [K02342; EC 2.7.7.7]
MUO15_12760: 3'-5' exonuclease [K02342; EC 2.7.7.7]
dnaE (MUO15_20715): DNA polymerase III subunit alpha [K02337; EC 2.7.7.7]
MUO15_04015: PolC-type DNA polymerase III [K03763; EC 2.7.7.7]
dnaX (MUO15_13855): DNA polymerase III subunit gamma/tau [K02343; EC 2.7.7.7]
holB (MUO15_13790): DNA polymerase III subunit delta' [K02341; EC 2.7.7.7]
dnaN (MUO15_14065): DNA polymerase III subunit beta [K02338; EC 2.7.7.7]
dnaB (MUO15_14270): replicative DNA helicase [K02314; EC 5.6.2.3]
dnaB (MUO15_17600): replicative DNA helicase [K02314; EC 5.6.2.3]
dnaG (MUO15_01735): DNA primase [K02316; EC 2.7.7.101]
ssb (MUO15_14220): single-stranded DNA-binding protein [K03111]
MUO15_03050: ribonuclease HI family protein [K03469; EC 3.1.26.4]
MUO15_04565: reverse transcriptase-like protein [K03469; EC 3.1.26.4]
MUO15_04285: ribonuclease HII [K03470; EC 3.1.26.4]
rnhC (MUO15_00075): ribonuclease HIII [K03471; EC 3.1.26.4]
polA (MUO15_20790): DNA polymerase I [K02335; EC 2.7.7.7]
ligA (MUO15_10695): NAD-dependent DNA ligase LigA [K01972; EC 6.5.1.2]
